Spinocerebellar ataxia - Trichechus manatus latirostris (Florida manatee)
KEGG pathway tmu05017
Organism: Trichechus manatus latirostris (Florida manatee) (Eukaryotes > Animals > Mammals > other Eutheria)
The steps and any description are KEGG's general ones. This genome's genes are matched to them by orthology.
Class: Human Diseases > Neurodegenerative disease

## Interactions and regulation (reference wiring, genes placed by orthology)
* L-Glutamate activates GRM1 and GRIA1/GRIA2/GRIA3.
* GRM1 activates 101347192 [GNAQ].
* 101347192 [GNAQ] activates PLCB3 group (PLCB3, PLCB2, PLCB1, PLCB4).
* PLCB3 group activates Diacylglycerol and D-myo-Inositol 1,4,5-trisphosphate.
* D-myo-Inositol 1,4,5-trisphosphate activates ITPR1/ITPR2/ITPR3.
* Diacylglycerol activates PRKCA/PRKCB/PRKCG.
* PRKCA/PRKCB/PRKCG has lost its interaction with TRPC3.
* Calcium cation activates RYR1.
* ATXN2/ATXN2L/ATXN3 activates ITPR1/ITPR2/ITPR3.
* PDYN activates GRIN1 group (GRIN1, GRIN2A, GRIN2B, GRIN2C, GRIN2D, GRIN3A, GRIN3B).
* OMA1 activates OPA1.
* PRKCA/PRKCB/PRKCG inhibits TRPC3.
* SPTBN2 inhibits GRM1.
* ATXN3 indirectly inhibits the complex of PSMA6 group (PSMA6, PSMA2, PSMA4, PSMA7, PSMA8, PSMA5, PSMA1, PSMA3, PSMB6, PSMB7, PSMB3, PSMB2, PSMB5, PSMB1, PSMB4) + PSMC2 group (PSMC2, PSMC1, PSMC4, PSMC6, PSMC3, PSMC5, PSMD2, PSMD1, PSMD3, PSMD9, PSMD12, PSMD11, PSMD6, PSMD7, PSMD13, PSMD4, PSMD14, PSMD8, ADRM1, SEM1).
* The complex of ERN1 + TRAF2 activates MAP3K5.
* MAP3K5 activates MAPK8/MAPK10/MAPK9.
* ATXN1 inhibits KAT5.
* The complex of KAT5 + RORA has lost its interaction with ITPR1, ATP2A3/ATP2A2/ATP2A1, TRPC3, SLC1A6 and GRM1.
* AMBRA1 activates BECN2/BECN1 by phosphorylation.
* ATXN3 has lost its interaction with BECN2/BECN1.
* MTOR inhibits ULK1/ULK2 by phosphorylation.
* PIK3C3 activates 1-Phosphatidyl-1D-myo-inositol 3-phosphate.
* 1-Phosphatidyl-1D-myo-inositol 3-phosphate activates WIPI1/WIPI2.
* ATG2A/ATG2B binds WIPI1/WIPI2.
* TBPL2/TBPL1/TBP has lost its interaction with XBP1 and MYOD1.
* TBPL2/TBPL1/TBP inhibits RBPJL/RBPJ, SP1, GTF2B and NFYA.
* RELN activates VLDLR.
* VLDLR binds DAB1.
* DAB1 activates PIK3CA group (PIK3CA, PIK3CB, PIK3CD, PIK3R2, PIK3R1, PIK3R3).
* PIK3CA group activates AKT3/AKT2/AKT1.

## Genes
* PIK3C3 (101345298): phosphatidylinositol 3-kinase catalytic subunit type 3 [K00914; EC 2.7.1.137]
* PIK3CA (101346849): phosphatidylinositol 4,5-bisphosphate 3-kinase catalytic subunit alpha isoform isoform X1 [K00922; EC 2.7.1.153]
* PIK3CB (101358678): phosphatidylinositol 4,5-bisphosphate 3-kinase catalytic subunit beta isoform isoform X1 [K00922; EC 2.7.1.153]
* PIK3CD (101359658): phosphatidylinositol 4,5-bisphosphate 3-kinase catalytic subunit delta isoform isoform X2 [K00922; EC 2.7.1.153]
* PIK3R2 (101343804): phosphatidylinositol 3-kinase regulatory subunit beta [K02649]
* PIK3R1 (101347746): phosphatidylinositol 3-kinase regulatory subunit alpha isoform X1 [K02649]
* PIK3R3 (101351035): phosphatidylinositol 3-kinase regulatory subunit gamma [K02649]
* PRKCA (101348250): protein kinase C alpha type isoform X2 [K02677; EC 2.7.11.13]
* PSMA1 (101352422): proteasome subunit alpha type-1 [K02725; EC 3.4.25.1]
* PSMA2 (101355548): proteasome subunit alpha type-2 [K02726; EC 3.4.25.1]
* PSMA3 (101340422): proteasome subunit alpha type-3 [K02727; EC 3.4.25.1]
* PSMA4 (101356505): proteasome subunit alpha type-4 [K02728; EC 3.4.25.1]
* PSMA5 (101347799): proteasome subunit alpha type-5 [K02729; EC 3.4.25.1]
* PSMA6 (101355611): proteasome subunit alpha type-6 isoform X1 [K02730; EC 3.4.25.1]
* PSMA7 (101347133): proteasome subunit alpha type-7 [K02731; EC 3.4.25.1]
* PSMA8 (101354620): proteasome subunit alpha type-7-like isoform X1 [K02731; EC 3.4.25.1]
* PSMB1 (101359762): proteasome subunit beta type-1 [K02732; EC 3.4.25.1]
* PSMB2 (101346461): proteasome subunit beta type-2 [K02734; EC 3.4.25.1]
* PSMB3 (101348858): proteasome subunit beta type-3 isoform X1 [K02735; EC 3.4.25.1]
* PSMB4 (101343402): proteasome subunit beta type-4 [K02736; EC 3.4.25.1]
* PSMB5 (101343830): proteasome subunit beta type-5 [K02737; EC 3.4.25.1]
* PSMB6 (101343598): proteasome subunit beta type-6 [K02738; EC 3.4.25.1]
* PSMB7 (101359620): proteasome subunit beta type-7 [K02739; EC 3.4.25.1]
* PSMD2 (101358856): 26S proteasome non-ATPase regulatory subunit 2 [K03028]
* PSMD4 (101345005): 26S proteasome non-ATPase regulatory subunit 4 [K03029]
* PSMD14 (101346477): 26S proteasome non-ATPase regulatory subunit 14 [K03030]
* PSMD8 (101355652): 26S proteasome non-ATPase regulatory subunit 8 [K03031]
* PSMD1 (101355826): 26S proteasome non-ATPase regulatory subunit 1 isoform X3 [K03032]
* PSMD3 (101359024): 26S proteasome non-ATPase regulatory subunit 3 [K03033]
* PSMD12 (101349534): 26S proteasome non-ATPase regulatory subunit 12 [K03035]
* PSMD11 (101345656): 26S proteasome non-ATPase regulatory subunit 11 [K03036]
* PSMD6 (101344747): 26S proteasome non-ATPase regulatory subunit 6 [K03037]
* PSMD7 (101351436): 26S proteasome non-ATPase regulatory subunit 7 [K03038]
* PSMD13 (101340678): 26S proteasome non-ATPase regulatory subunit 13 [K03039]
* PSMC2 (101360911): 26S proteasome regulatory subunit 7 [K03061]
* PSMC1 (101341654): 26S proteasome regulatory subunit 4 [K03062]
* PSMC4 (101356704): 26S proteasome regulatory subunit 6B [K03063]
* PSMC6 (101354396): 26S proteasome regulatory subunit 10B [K03064]
* PSMC3 (101353268): 26S proteasome regulatory subunit 6A [K03065]
* PSMC5 (101353736): 26S proteasome regulatory subunit 8 [K03066]
* TBPL2 (101347482): TATA box-binding protein-like protein 2 [K03120]
* TBPL1 (101350103): TATA box-binding protein-like protein 1 [K03120]
* TBP (101359502): TATA-box-binding protein [K03120]
* GTF2B (101358061): transcription initiation factor TFIIB [K03124]
* TRAF2 (101354911): TNF receptor-associated factor 2 [K03173; EC 2.3.2.27]
* CACNA1A (101341628): voltage-dependent P/Q-type calcium channel subunit alpha-1A [K04344]
* MAP3K5 (101346612): mitogen-activated protein kinase kinase kinase 5 isoform X1 [K04426; EC 2.7.11.25]
* MAPK8 (101343546): mitogen-activated protein kinase 8/9/10 (c-Jun N-terminal kinase) [K04440; EC 2.7.11.24]
* MAPK10 (101351734): mitogen-activated protein kinase 8/9/10 (c-Jun N-terminal kinase) [K04440; EC 2.7.11.24]
* MAPK9 (101351967): mitogen-activated protein kinase 8/9/10 (c-Jun N-terminal kinase) [K04440; EC 2.7.11.24]
* AKT3 (101350197): RAC serine/threonine-protein kinase [K04456; EC 2.7.11.1]
* AKT2 (101356099): RAC serine/threonine-protein kinase [K04456; EC 2.7.11.1]
* AKT1 (101360493): RAC serine/threonine-protein kinase [K04456; EC 2.7.11.1]
* GRM1 (101357087): metabotropic glutamate receptor 1 isoform X1 [K04603]
* 101347192: guanine nucleotide-binding protein G(q) subunit alpha [K04634]
* SP1 (101349790): transcription factor Sp1 [K04684]
* KCNC3 (101360595): potassium voltage-gated channel subfamily C member 3 [K04889]
* KCND3 (101351867): potassium voltage-gated channel subfamily D member 3 isoform X1 [K04893]
* ITPR1 (101346534): inositol 1,4,5-trisphosphate receptor type 1 [K04958]
* ITPR2 (101356404): inositol 1,4,5-trisphosphate receptor type 2 [K04959]
* ITPR3 (101354392): inositol 1,4,5-trisphosphate receptor type 3 [K04960]
* RYR1 (101351543): ryanodine receptor 1 [K04961]
* TRPC3 (101359495): short transient receptor potential channel 3 isoform X1 [K04966]
* GRIA1 (101351830): glutamate receptor 1 isoform X1 [K05197]
* GRIA2 (101358855): glutamate receptor 2 isoform X1 [K05198]
* GRIA3 (101345464): glutamate receptor 3 isoform X1 [K05199]
* GRIN1 (101349517): glutamate receptor ionotropic, NMDA 1 isoform X1 [K05208]
* GRIN2A (101353799): glutamate receptor ionotropic, NMDA 2A isoform X1 [K05209]
* GRIN2B (101340402): glutamate receptor ionotropic, NMDA 2B [K05210]
* GRIN2C (101355341): glutamate receptor ionotropic, NMDA 2C [K05211]
* GRIN2D (101358510): glutamate receptor ionotropic, NMDA 2D [K05212]
* GRIN3A (101355075): glutamate receptor ionotropic, NMDA 3A [K05213]
* GRIN3B (101349451): LOW QUALITY PROTEIN: glutamate receptor ionotropic, NMDA 3B [K05214]
* SLC1A6 (101357738): excitatory amino acid transporter 4 [K05617]
* ATP2A3 (101353652): sarcoplasmic/endoplasmic reticulum calcium ATPase 3 isoform X2 [K05853; EC 7.2.2.10]
* ATP2A2 (101354431): sarcoplasmic/endoplasmic reticulum calcium ATPase 2 [K05853; EC 7.2.2.10]
* ATP2A1 (101358002): sarcoplasmic/endoplasmic reticulum calcium ATPase 1 isoform X1 [K05853; EC 7.2.2.10]
* PLCB3 (101344242): 1-phosphatidylinositol 4,5-bisphosphate phosphodiesterase beta-3 [K05858; EC 3.1.4.11]
* PLCB2 (101349967): 1-phosphatidylinositol 4,5-bisphosphate phosphodiesterase beta-2 isoform X1 [K05858; EC 3.1.4.11]
* PLCB1 (101352296): 1-phosphatidylinositol 4,5-bisphosphate phosphodiesterase beta-1 isoform X1 [K05858; EC 3.1.4.11]
* PLCB4 (101361375): 1-phosphatidylinositol 4,5-bisphosphate phosphodiesterase beta-4 [K05858; EC 3.1.4.11]
* VDAC1 (101351096): voltage-dependent anion-selective channel protein 1 [K05862]
* SLC25A5 (101341492): ADP/ATP translocase 2 [K05863]
* SLC25A31 (101350620): ADP/ATP translocase 4 [K05863]
* SLC25A6 (101351885): ADP/ATP translocase 3 [K05863]
* SLC25A4 (101354695): ADP/ATP translocase 1 [K05863]
* RBPJL (101350933): recombining binding protein suppressor of hairless-like protein [K06053]
* RBPJ (101359358): recombining binding protein suppressor of hairless isoform X1 [K06053]
* RELN (101361669): reelin [K06249; EC 3.4.21.-]
* ADRM1 (101346449): proteasomal ubiquitin receptor ADRM1 isoform X1 [K06691]
* PSMD9 (101355804): 26S proteasome non-ATPase regulatory subunit 9 [K06693]
* MTOR (101343808): serine/threonine-protein kinase mTOR [K07203; EC 2.7.11.1]
* NFYA (101347850): nuclear transcription factor Y subunit alpha isoform X1 [K08064]
* ULK2 (101345383): serine/threonine-protein kinase ULK2 isoform X1 [K08269; EC 2.7.11.1]
* ATG13 (101346435): autophagy-related protein 13 isoform X1 [K08331]
* PIK3R4 (101345725): phosphoinositide 3-kinase regulatory subunit 4 isoform X1 [K08333; EC 2.7.11.1]
* BECN2 (101349952): LOW QUALITY PROTEIN: beclin-2 [K08334]
* BECN1 (101359690): beclin-1 isoform X1 [K08334]
* RORA (101347664): nuclear receptor ROR-alpha [K08532]
* 101340375: cytochrome c [K08738]
* 101351271: cytochrome c-like [K08738]
* 101354940: LOW QUALITY PROTEIN: cytochrome c-like [K08738]
* 101355182: LOW QUALITY PROTEIN: cytochrome c, testis-specific-like [K08738]
* ERN1 (101352446): serine/threonine-protein kinase/endoribonuclease IRE1 [K08852; EC 2.7.11.1, 3.1.26.-]
* XBP1 (101354466): LOW QUALITY PROTEIN: X-box-binding protein 1 [K09027]
* MYOD1 (101359857): myoblast determination protein 1 [K09064]
* PPIF (101361632): peptidyl-prolyl cis-trans isomerase F, mitochondrial [K09565; EC 5.2.1.8]
* SEM1 (101359313): 26S proteasome complex subunit SEM1 [K10881]
* KAT5 (101359652): histone acetyltransferase KAT5 isoform X5 [K11304; EC 2.3.1.48]
* ATXN3 (101361178): ataxin-3 [K11863; EC 3.4.22.-]
* NOP56 (101340740): nucleolar protein 56 [K14564]
* VDAC2 (101346677): voltage-dependent anion-selective channel protein 2 [K15040]
* VDAC3 (101351954): voltage-dependent anion-selective channel protein 3 isoform X1 [K15041]
* PDYN (101361630): proenkephalin-B [K15840]
* OPA1 (101361254): optic atrophy protein 1 [K17079; EC 3.6.5.5]
* RB1CC1 (101351891): RB1-inducible coiled-coil protein 1 isoform X1 [K17589]
* TWNK (101344344): twinkle mtDNA helicase [K17680; EC 5.6.2.3]
* ATG14 (101359341): beclin 1-associated autophagy-related key regulator [K17889]
* ATG2A (101345997): autophagy-related protein 2 homolog A [K17906]
* ATG2B (101355263): autophagy-related protein 2 homolog B [K17906]
* WIPI1 (101345874): WD repeat domain phosphoinositide-interacting protein 1 isoform X1 [K17908]
* WIPI2 (101359379): WD repeat domain phosphoinositide-interacting protein 2 isoform X2 [K17908]
* AMBRA1 (101345407): activating molecule in BECN1-regulated autophagy protein 1 isoform X2 [K17985]
* ATXN10 (101342509): ataxin-10 [K19323]
* BEAN1 (101357442): protein BEAN1 [K19324]
* PRKCB (101356454): classical protein kinase C beta type [K19662; EC 2.7.11.13]
* PRKCG (101351254): classical protein kinase C gamma type [K19663; EC 2.7.11.13]
* ATG101 (101346865): autophagy-related protein 101 [K19730]
* VLDLR (101356956): very low-density lipoprotein receptor isoform X1 [K20053]
* DAB1 (101360887): LOW QUALITY PROTEIN: disabled homolog 1 [K20054]
* CIC (101347302): protein capicua homolog isoform X2 [K20225]
* NRBF2 (101341374): nuclear receptor-binding factor 2 [K21246]
* ULK1 (101357581): serine/threonine-protein kinase ULK1 [K21357; EC 2.7.11.1]
* OMA1 (101361141): metalloendopeptidase OMA1, mitochondrial [K23010; EC 3.4.24.-]
* ATXN1 (101358683): ataxin-1 [K23616]
* ATXN2 (101350980): ataxin-2 [K23625]
* ATXN2L (101359142): ataxin-2-like protein isoform X1 [K23625]
* FGF14 (101359134): fibroblast growth factor 14 [K23920]
* SPTBN2 (101348535): spectrin beta chain, non-erythrocytic 2 [K23932]
